L-histidine biosynthesis in Pseudohaliea rubra DSM 19751

Class: Amino-acid biosynthesis. Proteins placed by automatic annotation (unreviewed entries).

Sub-pathway: L-histidine from 5-phospho-alpha-D-ribose 1-diphosphate
Step 1 of 9: ATP phosphoribosyltransferase (EC 2.4.2.17). Genes: hisG (HRUBRA_02180, A0A095VP33)
  1-(5-phospho-beta-D-ribosyl)-ATP + diphosphate = 5-phospho-alpha-D-ribose 1-diphosphate + ATP [RHEA:18473]
Step 2 of 9: phosphoribosyl-ATP diphosphatase (EC 3.6.1.31). Genes: hisE (HRUBRA_02271, A0A095VP50)
  1-(5-phospho-beta-D-ribosyl)-ATP + H2O = 1-(5-phospho-beta-D-ribosyl)-5'-AMP + diphosphate + H(+) [RHEA:22828]
Step 3 of 9: phosphoribosyl-AMP cyclohydrolase (EC 3.5.4.19); phosphoribosyl-ATP diphosphatase (EC 3.6.1.31). Genes: hisI (HRUBRA_02270, A0A095WWZ5)
  1-(5-phospho-beta-D-ribosyl)-5'-AMP + H2O = 1-(5-phospho-beta-D-ribosyl)-5-[(5-phospho-beta-D-ribosylamino)methylideneamino]imidazole-4-carboxamide [RHEA:20049]
  1-(5-phospho-beta-D-ribosyl)-ATP + H2O = 1-(5-phospho-beta-D-ribosyl)-5'-AMP + diphosphate + H(+) [RHEA:22828]
Step 4 of 9: 1-(5-phosphoribosyl)-5-[(5-phosphoribosylamino)methylideneamino]imidazole-4-carboxamide isomerase (EC 5.3.1.16). Genes: hisA (HRUBRA_01521, A0A095WZ41)
  1-(5-phospho-beta-D-ribosyl)-5-[(5-phospho-beta-D-ribosylamino)methylideneamino]imidazole-4-carboxamide = 5-[(5-phospho-1-deoxy-D-ribulos-1-ylimino)methylamino]-1-(5-phospho-beta-D-ribosyl)imidazole-4-carboxamide [RHEA:15469]
Step 5 of 9: imidazole glycerol-phosphate synthase (EC 4.3.2.10). Genes: hisF (HRUBRA_01520, A0A095VS26)
  5-[(5-phospho-1-deoxy-D-ribulos-1-ylimino)methylamino]-1-(5-phospho-beta-D-ribosyl)imidazole-4-carboxamide + L-glutamine = D-erythro-1-(imidazol-4-yl)glycerol 3-phosphate + 5-amino-1-(5-phospho-beta-D-ribosyl)imidazole-4-carboxamide + L-glutamate + H(+) [RHEA:24793]
Step 5 of 9: imidazole glycerol-phosphate synthase (EC 4.3.2.10); glutaminase (EC 3.5.1.2). Genes: hisH (HRUBRA_01522, A0A095VR95)
  5-[(5-phospho-1-deoxy-D-ribulos-1-ylimino)methylamino]-1-(5-phospho-beta-D-ribosyl)imidazole-4-carboxamide + L-glutamine = D-erythro-1-(imidazol-4-yl)glycerol 3-phosphate + 5-amino-1-(5-phospho-beta-D-ribosyl)imidazole-4-carboxamide + L-glutamate + H(+) [RHEA:24793]
  L-glutamine + H2O = L-glutamate + NH4(+) [RHEA:15889]
Step 6 of 9: imidazoleglycerol-phosphate dehydratase (EC 4.2.1.19). Genes: hisB (HRUBRA_01523, A0A095XW29)
  D-erythro-1-(imidazol-4-yl)glycerol 3-phosphate = 3-(imidazol-4-yl)-2-oxopropyl phosphate + H2O [RHEA:11040]
Step 7 of 9: histidinol-phosphate transaminase (EC 2.6.1.9). Genes: hisC (HRUBRA_01807, A0A095VQN7), hisC (HRUBRA_00483, A0A095VUG8)
  L-histidinol phosphate + 2-oxoglutarate = 3-(imidazol-4-yl)-2-oxopropyl phosphate + L-glutamate [RHEA:23744]
Step 9 of 9: histidinol dehydrogenase (EC 1.1.1.23). Genes: hisD (HRUBRA_02181, A0A095VQ44)
  L-histidinol + 2 NAD(+) + H2O = L-histidine + 2 NADH + 3 H(+) [RHEA:20641]

Not placed at a step:
Other members. Genes: hisZ (HRUBRA_00199, A0A095VV23)
